Organism: Pan troglodytes

Receptors in cell-cell communication lists:
1. FZD3: listed by ConnectomeDB2025; inferred from the human pair; PMID 33790026
2. FZD4: listed by ConnectomeDB2025; inferred from the human pair; PMID 21856951

Ligand: TSKU